A KEGG organism pathway
Organism: Hydrogenophaga taeniospiralis (Prokaryotes > Bacteria > Betaproteobacteria > Hydrogenophaga)
Projected from a reference pathway through KEGG orthologs, so not all of it need apply to this organism.

Interactions and regulation (reference wiring, genes placed by orthology):
* KI616_07820 [iscS]/KI616_07870 [iscS]/KI616_14025 [iscS] activates KI616_01055 [TST]/KI616_16455 [TST].
* KI616_07820 [iscS]/KI616_07870 [iscS]/KI616_14025 [iscS] activates KI616_02700 [tusA]/KI616_22750 [tusA].
* KI616_02700 [tusA]/KI616_22750 [tusA] activates tusD.
* tusD activates tusC and KI616_02570 [tusE].
* KI616_02570 [tusE] activates mnmA by binding.
* moaD binds KI616_06910 [moeB].
* moaD activates moaE.
* KI616_07820 [iscS]/KI616_07870 [iscS]/KI616_14025 [iscS] activates KI616_06910 [moeB].
* tusB activates tusC.

Genes:
* KI616_07820: IscS subfamily cysteine desulfurase [K04487; EC 2.8.1.7]
* KI616_07870: cysteine desulfurase [K04487; EC 2.8.1.7]
* KI616_14025: IscS subfamily cysteine desulfurase [K04487; EC 2.8.1.7]
* KI616_01055: sulfurtransferase [K01011; EC 2.8.1.1, 2.8.1.2]
* KI616_16455: sulfurtransferase [K01011; EC 2.8.1.1, 2.8.1.2]
* KI616_02700: sulfurtransferase TusA family protein [K04085; EC 2.8.1.-]
* KI616_22750: sulfurtransferase TusA family protein [K04085; EC 2.8.1.-]
* tusB (KI616_02615): sulfurtransferase complex subunit TusB [K07237]
* tusC (KI616_02620): sulfurtransferase complex subunit TusC [K07236]
* tusD (KI616_02625): sulfurtransferase complex subunit TusD [K07235; EC 2.8.1.-]
* KI616_02570: TusE/DsrC/DsvC family sulfur relay protein [K11179; EC 2.8.1.-]
* mnmA (KI616_24940): tRNA 2-thiouridine(34) synthase MnmA [K00566; EC 2.8.1.13]
* moaE (KI616_14590): molybdopterin synthase catalytic subunit MoaE [K03635; EC 2.8.1.12]
* moaA (KI616_11790): GTP 3',8-cyclase MoaA [K03639; EC 4.1.99.22]
* moaA (KI616_13730): GTP 3',8-cyclase MoaA [K03639; EC 4.1.99.22]
* moaD (KI616_14595): molybdopterin converting factor subunit 1 [K03636]
* KI616_06910: HesA/MoeB/ThiF family protein [K21029; EC 2.7.7.80]
* moaC (KI616_26380): cyclic pyranopterin monophosphate synthase MoaC [K03637; EC 4.6.1.17]
* mog (KI616_19135): molybdopterin adenylyltransferase [K03831; EC 2.7.7.75]
* thiS (KI616_21060): sulfur carrier protein ThiS [K03154]

Name of this pathway: Sulfur relay system - Hydrogenophaga taeniospiralis
KEGG pathway htn04122
Class: Genetic Information Processing > Folding, sorting and degradation
